Pyruvate metabolism in Ochrobactrum anthropi FRAF13
Subsystem of AGORA2 Ochrobactrum anthropi FRAF13, a genome-scale metabolic model of Ochrobactrum anthropi FRAF13, version 2.01. It holds 18 reactions and 34 genes.
Reactions are grouped by the subsystem they have in other AGORA2 strains.

reaction | equation | compartment | EC | gene rule | PMID
aldehyde dehydrogenase (aminoacetaldehyde, nad[c]) | Aminoacetaldehyde + H2O + NAD+ ⇌ Glycine + 2 H+ + NADH | cytoplasm | 1.2.1.3 | Ochrobactrum_anthropi_FRAF13__.RAST.CDS.1323 or Ochrobactrum_anthropi_FRAF13__.RAST.CDS.2985 or Ochrobactrum_anthropi_FRAF13__.RAST.CDS.559 or Ochrobactrum_anthropi_FRAF13__.RAST.CDS.2743 or Ochrobactrum_anthropi_FRAF13__.RAST.CDS.1280 or Ochrobactrum_anthropi_FRAF13__.RAST.CDS.4452 or Ochrobactrum_anthropi_FRAF13__.RAST.CDS.606 | -
acetaldehyde dehydrogenase (acetylating) | Acetaldehyde + CoA + NAD+ ⇌ Acetyl-CoA + H+ + NADH | cytoplasm | 1.2.1.10 | - | -
Acetyl-CoA:carbon-dioxide ligase (ADP-forming) | Acetyl-CoA + Carboxybiotin-carboxyl-carrier protein → Holocarboxylase (biotin covalent bound to Lys residue of apoC) + Malonyl-CoA | cytoplasm | 6.4.1.2 | Ochrobactrum_anthropi_FRAF13__.RAST.CDS.151 and Ochrobactrum_anthropi_FRAF13__.RAST.CDS.230 | -
phosphotransacetylase | Acetyl-CoA + phosphate ⇌ Acetyl phosphate + CoA | cytoplasm | 2.3.1.8 | Ochrobactrum_anthropi_FRAF13__.RAST.CDS.4023 or Ochrobactrum_anthropi_FRAF13__.RAST.CDS.1510 or Ochrobactrum_anthropi_FRAF13__.RAST.CDS.2845 | -
acetate kinase | Acetate + ATP ⇌ Acetyl phosphate + ADP | cytoplasm | 2.7.2.1 | Ochrobactrum_anthropi_FRAF13__.RAST.CDS.1448 | -
2-Oxogluterate synthase | CO2 + NADH + Succinyl-CoA → 2-Oxoglutarate + CoA + NAD+ | cytoplasm | 1.2.4.2, 1.8.1.4, 2.3.1.61 | Ochrobactrum_anthropi_FRAF13__.RAST.CDS.123 or Ochrobactrum_anthropi_FRAF13__.RAST.CDS.118 or Ochrobactrum_anthropi_FRAF13__.RAST.CDS.122 | -
alcohol dehydrogenase (glycerol) | D-Glyceraldehyde + H+ + NADH ⇌ Glycerol + NAD+ | cytoplasm | 1.1.1.1 | Ochrobactrum_anthropi_FRAF13__.RAST.CDS.1055 or Ochrobactrum_anthropi_FRAF13__.RAST.CDS.2984 or Ochrobactrum_anthropi_FRAF13__.RAST.CDS.4260 or Ochrobactrum_anthropi_FRAF13__.RAST.CDS.1030 or Ochrobactrum_anthropi_FRAF13__.RAST.CDS.1131 or Ochrobactrum_anthropi_FRAF13__.RAST.CDS.560 | -
Lactaldehyde Dehydrogenase | H2O + (S)-lactaldehyde + NAD+ → 2 H+ + L-lactate + NADH | cytoplasm | 1.2.1.22 | Ochrobactrum_anthropi_FRAF13__.RAST.CDS.565 or Ochrobactrum_anthropi_FRAF13__.RAST.CDS.1625 or (Ochrobactrum_anthropi_FRAF13__.RAST.CDS.1021 and Ochrobactrum_anthropi_FRAF13__.RAST.CDS.1021) or Ochrobactrum_anthropi_FRAF13__.RAST.CDS.3090 | -
L-Lactate dehydrogenase, irreversible | 2 Ferricytochrome c + L-lactate → 2 Ferrocytochrome C + 2 H+ + Pyruvate | cytoplasm | - | Ochrobactrum_anthropi_FRAF13__.RAST.CDS.1614 | -
D-Lactate Dehydrogenase | D-lactate + NAD+ ⇌ H+ + NADH + Pyruvate | cytoplasm | 1.1.1.28 | Ochrobactrum_anthropi_FRAF13__.RAST.CDS.4444 | -
L-Lactate dehydrogenase (ubiquinone) | L-lactate + Ubiquinone-8 → Pyruvate + Ubiquinol-8 | cytoplasm | 1.1.2.3 | Ochrobactrum_anthropi_FRAF13__.RAST.CDS.1614 | -
L-Lactate dehydrogenase (menaquinone) | L-lactate + Menaquinone 8 → Menaquinol 8 + Pyruvate | cytoplasm | 1.1.2.3 | Ochrobactrum_anthropi_FRAF13__.RAST.CDS.1614 | -
Malic Enzyme (NADP) | L-malate + NADP+ → CO2 + NADPH + Pyruvate | cytoplasm | 1.1.1.40 | Ochrobactrum_anthropi_FRAF13__.RAST.CDS.501 | -
Methylglyoxal Synthase | Dihydroxyacetone phosphate → methylglyoxal + phosphate | cytoplasm | 4.2.3.3 | Ochrobactrum_anthropi_FRAF13__.RAST.CDS.1332 | -
Lactoylglutathione Lyase | Reduced glutathione + methylglyoxal → (R)-S-lactoylglutathionate(1-) | cytoplasm | 4.4.1.5 | Ochrobactrum_anthropi_FRAF13__.RAST.CDS.399 or Ochrobactrum_anthropi_FRAF13__.RAST.CDS.2018 | -
Hydroxyacylglutathione Hydrolase | H2O + (R)-S-lactoylglutathionate(1-) → Reduced glutathione + H+ + D-lactate | cytoplasm | 3.1.2.6 | Ochrobactrum_anthropi_FRAF13__.RAST.CDS.974 or Ochrobactrum_anthropi_FRAF13__.RAST.CDS.133 | -
D-Lactate dehydrogenase irreversible | 2 Ferricytochrome c + D-lactate → 2 Ferrocytochrome C + 2 H+ + Pyruvate | cytoplasm | 1.1.2.4, 1.1.2.5 | Ochrobactrum_anthropi_FRAF13__.RAST.CDS.4444 | -
D-lactate dehydrogenase | D-lactate + Ubiquinone-8 → Pyruvate + Ubiquinol-8 | cytoplasm | 1.1.2.4 | Ochrobactrum_anthropi_FRAF13__.RAST.CDS.4444 | -

Genes: Ochrobactrum_anthropi_FRAF13__.RAST.CDS.1323, Ochrobactrum_anthropi_FRAF13__.RAST.CDS.2985, Ochrobactrum_anthropi_FRAF13__.RAST.CDS.559, Ochrobactrum_anthropi_FRAF13__.RAST.CDS.2743, Ochrobactrum_anthropi_FRAF13__.RAST.CDS.1280, Ochrobactrum_anthropi_FRAF13__.RAST.CDS.4452, Ochrobactrum_anthropi_FRAF13__.RAST.CDS.606, Ochrobactrum_anthropi_FRAF13__.RAST.CDS.151, Ochrobactrum_anthropi_FRAF13__.RAST.CDS.230, Ochrobactrum_anthropi_FRAF13__.RAST.CDS.1448, Ochrobactrum_anthropi_FRAF13__.RAST.CDS.123, Ochrobactrum_anthropi_FRAF13__.RAST.CDS.118, Ochrobactrum_anthropi_FRAF13__.RAST.CDS.122, Ochrobactrum_anthropi_FRAF13__.RAST.CDS.1055, Ochrobactrum_anthropi_FRAF13__.RAST.CDS.2984, Ochrobactrum_anthropi_FRAF13__.RAST.CDS.4260, Ochrobactrum_anthropi_FRAF13__.RAST.CDS.1030, Ochrobactrum_anthropi_FRAF13__.RAST.CDS.1131, Ochrobactrum_anthropi_FRAF13__.RAST.CDS.560, Ochrobactrum_anthropi_FRAF13__.RAST.CDS.4444, Ochrobactrum_anthropi_FRAF13__.RAST.CDS.974, Ochrobactrum_anthropi_FRAF13__.RAST.CDS.133, Ochrobactrum_anthropi_FRAF13__.RAST.CDS.565, Ochrobactrum_anthropi_FRAF13__.RAST.CDS.1625, Ochrobactrum_anthropi_FRAF13__.RAST.CDS.1021, Ochrobactrum_anthropi_FRAF13__.RAST.CDS.3090, Ochrobactrum_anthropi_FRAF13__.RAST.CDS.399, Ochrobactrum_anthropi_FRAF13__.RAST.CDS.2018, Ochrobactrum_anthropi_FRAF13__.RAST.CDS.1614, Ochrobactrum_anthropi_FRAF13__.RAST.CDS.501, Ochrobactrum_anthropi_FRAF13__.RAST.CDS.1332, Ochrobactrum_anthropi_FRAF13__.RAST.CDS.4023, Ochrobactrum_anthropi_FRAF13__.RAST.CDS.1510, Ochrobactrum_anthropi_FRAF13__.RAST.CDS.2845